Bile acid biosynthesis in Xiphophorus couchianus

Class: Lipid metabolism. Proteins placed by automatic annotation (unreviewed entries).

Other members. Genes: ENSXCOG00000007018.1 (A0A3B5LAH9)
